L-methionine biosynthesis via de novo pathway in Scandinavium goeteborgense

Class: Amino-acid biosynthesis. Proteins placed by automatic annotation (unreviewed entries).

Sub-pathway: L-homoserine from L-aspartate
Step 1 of 3: aspartate kinase (EC 2.7.2.4). Genes: EC847_11611 (A0A4R6E3Y4), EC847_1018 (A0A4R6EWG5)
  L-aspartate + ATP = 4-phospho-L-aspartate + ADP [RHEA:23776]
Step 1 of 3: aspartate kinase (EC 2.7.2.4); homoserine dehydrogenase (EC 1.1.1.3). Genes: EC847_12717 (A0A4R6DT54), EC847_104142 (A0A4V3BPY6)
  L-aspartate + ATP = 4-phospho-L-aspartate + ADP [RHEA:23776]
  L-homoserine + NAD(+) = L-aspartate 4-semialdehyde + NADH + H(+) [RHEA:15757]
  L-homoserine + NADP(+) = L-aspartate 4-semialdehyde + NADPH + H(+) [RHEA:15761]
Step 2 of 3: aspartate-semialdehyde dehydrogenase (EC 1.2.1.11). Genes: asd (EC847_10875, A0A4R6EIU0), EC847_101340 (A0A4R6EX84)
  L-aspartate 4-semialdehyde + phosphate + NADP(+) = 4-phospho-L-aspartate + NADPH + H(+) [RHEA:24284]

Sub-pathway: L-methionine from L-homocysteine (MetE route)
Step 1 of 1: 5-methyltetrahydropteroyltriglutamate--homocysteine S-methyltransferase (EC 2.1.1.14). Genes: metE (EC847_12129, A0A4R6DY71)
  5-methyltetrahydropteroyltri-L-glutamate + L-homocysteine = tetrahydropteroyltri-L-glutamate + L-methionine [RHEA:21196]

Sub-pathway: L-methionine from L-homocysteine (MetH route)
Step 1 of 1: methionine synthase (EC 2.1.1.13). Genes: EC847_1162 (A0A4R6E3U4)
  (6S)-5-methyl-5,6,7,8-tetrahydrofolate + L-homocysteine = (6S)-5,6,7,8-tetrahydrofolate + L-methionine [RHEA:11172]

Sub-pathway: O-succinyl-L-homoserine from L-homoserine
Step 1 of 1: homoserine O-succinyltransferase (EC 2.3.1.46). Genes: metAS (EC847_1422, A0A4R6DP25)
  L-homoserine + succinyl-CoA = O-succinyl-L-homoserine + CoA [RHEA:22008]
